Organism: Vibrio mytili. Proteins placed by automatic annotation (unreviewed entries).

Other members. Genes: efp (SU60_07505, A0A0C3IAS0)

Pathway: polypeptide chain elongation (protein biosynthesis) in Vibrio mytili.
